# Benzoate degradation - Candidatus Endoriftia persephonae
KEGG pathway eps00362
Organism: Candidatus Endoriftia persephonae (Prokaryotes > Bacteria > other Gammaproteobacteria > Endoriftia)
Derived from the reference map by orthology, which does not show that the pathway is active here.
Only part of this genome's gene assignments is listed here.
Class: Metabolism > Xenobiotics biodegradation and metabolism

Reactions:
* Cyclohexane-1-carboxylate => trans-4-Hydroxycyclohexanecarboxylate. Cyclohexane-1-carboxylate + 2 Reduced ferredoxin + Oxygen + 2 H+ <=> trans-4-Hydroxycyclohexanecarboxylate + 2 Oxidized ferredoxin + H2O (R13327, EC 1.14.15.40). Catalysed by ferredoxin, 2Fe-2S: fdx (L0Y14_04455).
* 3-Hydroxypimeloyl-CoA => 3-Oxopimeloyl-CoA. 3-Hydroxypimeloyl-CoA + NAD+ <=> 3-Oxopimeloyl-CoA + NADH + H+ (R05305, EC 1.1.1.35). Catalysed by 3-hydroxyacyl-CoA dehydrogenase / enoyl-CoA hydratase / 3-hydroxybutyryl-CoA epimerase: L0Y14_07375.
* Crotonoyl-CoA => (S)-3-Hydroxybutanoyl-CoA. (S)-3-Hydroxybutanoyl-CoA <=> Crotonoyl-CoA + H2O (R03026, EC 4.2.1.17). Catalysed by 3-hydroxyacyl-CoA dehydrogenase / enoyl-CoA hydratase / 3-hydroxybutyryl-CoA epimerase: L0Y14_07375.
* Acetoacetyl-CoA => Acetyl-CoA. 2 Acetyl-CoA <=> CoA + Acetoacetyl-CoA (R00238, EC 2.3.1.9). Catalysed by acetyl-CoA C-acetyltransferase: L0Y14_07380.
* Glutaconyl-1-CoA => Crotonoyl-CoA. Glutaconyl-1-CoA <=> Crotonoyl-CoA + CO2 (R03028, EC 1.3.8.6, 7.2.4.5). Catalysed by carboxybiotin decarboxylase: L0Y14_07295.
